MapMan bin: Chromatin organisation > histone chaperone activities > HIRA histone chaperone complex
Species: Carica papaya
Database: MapMan bin assignment (PLAZA 5.0)
Identifier: 12.2.3
Parent bin: Chromatin organisation > histone chaperone activities
Child terms with annotated genes: Chromatin organisation > histone chaperone activities > HIRA histone chaperone complex > component HIRA (1); Chromatin organisation > histone chaperone activities > HIRA histone chaperone complex > component UBN (1); Chromatin organisation > histone chaperone activities > HIRA histone chaperone complex > component CABIN1 (1)

Chromatin organisation > histone chaperone activities > HIRA histone chaperone complex > component HIRA (1):
- Cpa.g.sc1624.1

Chromatin organisation > histone chaperone activities > HIRA histone chaperone complex > component UBN (1):
Cpa.g.sc64.169

Chromatin organisation > histone chaperone activities > HIRA histone chaperone complex > component CABIN1 (1):
Cpa.g.sc7.234
